Lysosome - Cricetulus griseus (Chinese hamster)
KEGG pathway cge04142
Organism: Cricetulus griseus (Chinese hamster) (Eukaryotes > Animals > Mammals > Rodents)
Projected from a reference pathway through KEGG orthologs, so not all of it need apply to this organism.
Class: Cellular Processes > Transport and catabolism

Lysosomes are membrane-delimited organelles in animal cells serving as the cell's main digestive compartment to which all sorts of macromolecules are delivered for degradation. They contain more than 40 hydrolases in an acidic environment (pH of about 5). After synthesis in the ER, lysosomal enzymes are decorated with mannose-6-phosphate residues, which are recognized by mannose-6-phosphate receptors in the trans-Golgi network. They are packaged into clathrin-coated vesicles and are transported to late endosomes. Substances for digestion are acquired by the lysosomes via a series of processes including endocytosis, phagocytosis, and autophagy.

## Genes
* Pikfyve (100758487): 1-phosphatidylinositol 3-phosphate 5-kinase isoform X1 [K00921; EC 2.7.1.150]
* Lipa (100759060): lysosomal acid lipase/cholesteryl ester hydrolase [K01052; EC 3.1.1.13]
* Ppt1 (100750408): palmitoyl-protein thioesterase 1 [K01074; EC 3.1.2.22]
* Ppt2 (100758494): lysosomal thioesterase PPT2 [K01074; EC 3.1.2.22]
* Nagpa (100774024): N-acetylglucosamine-1-phosphodiester alpha-N-acetylglucosaminidase isoform X2 [K01125; EC 3.1.4.45]
* Galns (100753973): N-acetylgalactosamine-6-sulfatase isoform X2 [K01132; EC 3.1.6.4]
* Arsa (100754567): arylsulfatase A isoform X1 [K01134; EC 3.1.6.8]
* Arsb (100759794): arylsulfatase B isoform X2 [K01135; EC 3.1.6.12]
* Ids (100763345): iduronate 2-sulfatase isoform X3 [K01136; EC 3.1.6.13]
* Gns (100770659): N-acetylglucosamine-6-sulfatase isoform X2 [K01137; EC 3.1.6.14]
* Dnase2 (100763100): deoxyribonuclease-2-alpha [K01158; EC 3.1.22.1]
* Dnase2b (100767962): deoxyribonuclease-2-beta [K01158; EC 3.1.22.1]
* Neu1 (100689373): sialidase-1 precursor [K01186; EC 3.2.1.18]
* Gla (100752709): alpha-galactosidase A isoform X3 [K01189; EC 3.2.1.22]
* 103159932: beta-mannosidase isoform X2 [K01192; EC 3.2.1.25]
* Gusb (100757362): beta-glucuronidase isoform X1 [K01195; EC 3.2.1.31]
* Hyal2 (100752414): hyaluronidase-2 [K01197; EC 3.2.1.35]
* Hyal1 (100752718): hyaluronidase-1 [K01197; EC 3.2.1.35]
* Hyal3 (100753318): hyaluronidase-3 [K01197; EC 3.2.1.35]
* Hyal4 (100758272): hyaluronidase-4 [K01197; EC 3.2.1.35]
* 100759710: hyaluronidase-like [K01197; EC 3.2.1.35]
* 100759996: hyaluronidase PH-20 [K01197; EC 3.2.1.35]
* 100760289: hyaluronidase-5-like [K01197; EC 3.2.1.35]
* Gba1 (100756635): lysosomal acid glucosylceramidase [K01201; EC 3.2.1.45]
* Galc (100751905): galactocerebrosidase isoform X2 [K01202; EC 3.2.1.46]
* Naga (100751670): alpha-N-acetylgalactosaminidase [K01204; EC 3.2.1.49]
* Naglu (100757611): alpha-N-acetylglucosaminidase [K01205; EC 3.2.1.50]
* Fuca1 (100752441): tissue alpha-L-fucosidase [K01206; EC 3.2.1.51]
* Fuca2 (100756134): plasma alpha-L-fucosidase [K01206; EC 3.2.1.51]
* Idua (100767663): alpha-L-iduronidase isoform X2 [K01217; EC 3.2.1.76]
* Ctsc (100769144): dipeptidyl peptidase 1 [K01275; EC 3.4.14.1]
* Tpp1 (100759190): tripeptidyl-peptidase 1 isoform X3 [K01279; EC 3.4.14.9]
* 100767270: cathepsin G [K01319; EC 3.4.21.20]
* Ctsb (100756995): cathepsin B [K01363; EC 3.4.22.1]
* 100768693: cathepsin L1 [K01365; EC 3.4.22.15]
* Ctsh (100756691): pro-cathepsin H [K01366; EC 3.4.22.16]
* Ctss (100751823): cathepsin S [K01368; EC 3.4.22.27]
* Lgmn (100752348): legumain [K01369; EC 3.4.22.34]
* Ctsk (100765407): cathepsin K isoform X1 [K01371; EC 3.4.22.38]
* Ctsf (100756958): cathepsin F isoform X1 [K01373; EC 3.4.22.41]
* Ctso (100767833): cathepsin O isoform X2 [K01374; EC 3.4.22.42]
* Ctsd (100766628): cathepsin D [K01379; EC 3.4.23.5]
* Ctse (100757212): cathepsin E [K01382; EC 3.4.23.34]
* Aga (100754017): N(4)-(beta-N-acetylglucosaminyl)-L-asparaginase [K01444; EC 3.5.1.26]
* Sgsh (100755391): N-sulphoglucosamine sulphohydrolase [K01565; EC 3.10.1.1]
* Atp6v1h (100754134): V-type proton ATPase subunit H isoform X1 [K02144]
* Atp6v1a (100768315): V-type proton ATPase catalytic subunit A [K02145; EC 7.1.2.2]
* Atp6v0d2 (100758035): V-type proton ATPase subunit d 2 isoform X3 [K02146]
* Atp6v0d1 (100762360): V-type proton ATPase subunit d 1 [K02146]
* Atp6v1b1 (100756094): V-type proton ATPase subunit B, kidney isoform [K02147]
* Atp6v1b2 (100774665): V-type proton ATPase subunit B, brain isoform isoform X2 [K02147]
* Atp6v1c2 (100763093): V-type proton ATPase subunit C 2 [K02148]
* Atp6v1c1 (100773930): V-type proton ATPase subunit C 1 [K02148]
* Atp6v1d (100762500): V-type proton ATPase subunit D isoform X1 [K02149]
* Atp6v1e1 (100755187): V-type proton ATPase subunit E 1 isoform X1 [K02150]
* Atp6v1e2 (100765179): V-type proton ATPase subunit E 2 [K02150]
* Atp6v1f (100752884): V-type proton ATPase subunit F [K02151]
* 118239696: V-type proton ATPase subunit F-like [K02151]
* Atp6v1g3 (100763970): V-type proton ATPase subunit G 3 [K02152]
* Atp6v1g2 (100765359): V-type proton ATPase subunit G 2 [K02152]
* Atp6v1g1 (100774299): V-type proton ATPase subunit G 1 [K02152]
* Atp6v0e1 (100769759): V-type proton ATPase subunit e 1 [K02153]
* Tcirg1 (100755303): V-type proton ATPase 116 kDa subunit a3 [K02154]
* Atp6v0a1 (100756648): V-type proton ATPase 116 kDa subunit a1 isoform X4 [K02154]
* Atp6v0a2 (100766909): V-type proton ATPase 116 kDa subunit a2 isoform X3 [K02154]
* Atp6v0a4 (100769769): V-type proton ATPase 116 kDa subunit a isoform X1 [K02154]
* Atp6v0c (100772184): V-type proton ATPase 16 kDa proteolipid subunit [K02155]
* Atp6v0b (100754687): V-type proton ATPase 21 kDa proteolipid subunit [K03661]
* Atp6ap1 (100760638): V-type proton ATPase subunit S1 isoform X2 [K03662]
* Clta (100758987): clathrin light chain A isoform X2 [K04644]
* Cltb (100767928): clathrin light chain B isoform X2 [K04645]
* Cltc (100756644): clathrin heavy chain 1 isoform X2 [K04646]
* Mcoln1 (100771505): mucolipin-1 isoform X7 [K04992]
* Mcoln2 (100759844): mucolipin-2 isoform X2 [K04993]
* Mcoln3 (100753377): mucolipin-3 isoform X1 [K04994]
* Clcn7 (100773701): H(+)/Cl(-) exchange transporter 7 isoform X1 [K05016]
* Tlr3 (100750454): toll-like receptor 3 [K05401]
* Tlr7 (100767608): toll-like receptor 7 isoform X2 [K05404]
* Abca2 (100772799): ATP-binding cassette sub-family A member 2 isoform X3 [K05642]
* Abca5 (100772052): ATP-binding cassette sub-family A member 5 isoform X1 [K05648]
* Abcb9 (100772877): ATP-binding cassette sub-family B member 9 [K05656]
* Pla2g15 (100760699): phospholipase A2 group XV isoform X1 [K06129; EC 3.1.1.5]
* Cd63 (100772167): CD63 antigen isoform X1 [K06497]
* Cd68 (100762586): macrosialin [K06501]
* Lamp2 (100689316): lysosome-associated membrane glycoprotein 2 precursor [K06528]
* Lamp1 (100689406): lysosome-associated membrane glycoprotein 1 precursor [K06528]
* 100772093: lysosome-associated membrane glycoprotein 1 [K06528]
* Cd164 (100751988): sialomucin core protein 24 isoform X2 [K06546]
* Lamp3 (100757631): lysosome-associated membrane glycoprotein 3 [K06562]
* Igf2r (100762916): cation-independent mannose-6-phosphate receptor isoform X2 [K06564]
* Mtor (100755421): serine/threonine-protein kinase mTOR [K07203; EC 2.7.11.1]
* Rptor (100761529): regulatory-associated protein of mTOR isoform X1 [K07204]
* Rab7a (100763105): ras-related protein Rab-7a [K07897; EC 3.6.5.2]
* 100760444: ADP-ribosylation factor-like protein 8B isoform X2 [K07955]
* Arl8a (100762890): ADP-ribosylation factor-like protein 8A isoform X2 [K07955]
* Arl8b (100765619): ADP-ribosylation factor-like protein 8B [K07955]
* Slc2a6 (100769228): solute carrier family 2, facilitated glucose transporter member 6 [K08144]
* Gnptab (100774953): N-acetylglucosamine-1-phosphotransferase subunits alpha/beta isoform X2 [K08239; EC 2.7.8.17]
* Mlst8 (100757018): target of rapamycin complex subunit LST8 isoform X1 [K08266]
* Bloc1s4 (100769537): biogenesis of lysosome-related organelles complex 1 subunit 4 [K08366]
* Stx17 (100751748): syntaxin-17 isoform X2 [K08491]
* Snap29 (100756340): synaptosomal-associated protein 29 isoform X2 [K08509]
* 100758398: vesicle-associated membrane protein 8-like [K08512]
* Vamp8 (100774199): vesicle-associated membrane protein 8 [K08512]
* Vamp7 (100754032): vesicle-associated membrane protein 7 isoform X1 [K08515]
* 113832342: vesicle-associated membrane protein 712 [K08515]
* Napsa (100773646): napsin-A isoform X1 [K08565; EC 3.4.23.-]
* Ctsz (100689392): cathepsin Z [K08568; EC 3.4.18.1]
* Ctsw (100767305): cathepsin W [K08569; EC 3.4.22.-]
* Tfe3 (100761176): transcription factor E3 isoform X1 [K09105]
* Mitf (100754846): microphthalmia-associated transcription factor isoform X1 [K09455]
* 100772318: cathepsin J isoform X1 [K09599; EC 3.4.22.-]
* Gnptg (100772246): N-acetylglucosamine-1-phosphotransferase subunit gamma isoform X1 [K10087]
* M6pr (100759169): cation-dependent mannose-6-phosphate receptor [K10089]
* Tlr8 (100767319): toll-like receptor 8 [K10170]
* Hgsnat (100752593): heparan-alpha-glucosaminide N-acetyltransferase isoform X2 [K10532; EC 2.3.1.78]
* Telo2 (100774669): telomere length regulation protein TEL2 homolog isoform X1 [K11137]
* Ap2a2 (100755406): AP-2 complex subunit alpha-2 isoform X1 [K11824]
* Ap2a1 (100772481): AP-2 complex subunit alpha-1 isoform X2 [K11824]
* Ap2b1 (100750609): AP-2 complex subunit beta isoform X1 [K11825]
* Ap2m1 (100773058): AP-2 complex subunit mu isoform X1 [K11826]
* Ap2s1 (100764194): AP-2 complex subunit sigma isoform X2 [K11827]
* Slc17a5 (100757887): sialin [K12301]
* Entpd4 (100771637): ectonucleoside triphosphate diphosphohydrolase 4 isoform X1 [K12305; EC 3.6.1.6]
* Mfsd8 (100771697): major facilitator superfamily domain-containing protein 8 isoform X1 [K12307]
* Glb1 (100767446): beta-galactosidase isoform X2 [K12309; EC 3.2.1.23]
* Ctbs (103162615): di-N-acetylchitobiase isoform X3 [K12310; EC 3.2.1.-]
* Man2b1 (100766505): lysosomal alpha-mannosidase [K12311; EC 3.2.1.24]
* Gaa (100755105): lysosomal alpha-glucosidase [K12316; EC 3.2.1.20]
* Slc11a1 (100752157): natural resistance-associated macrophage protein 1 isoform X2 [K12347]
* Asah1 (100771068): acid ceramidase isoform X2 [K12348; EC 3.5.1.23]
* Smpd1 (100760557): sphingomyelin phosphodiesterase [K12350; EC 3.1.4.12]
* Cln6 (100760975): ceroid-lipofuscinosis neuronal protein 6 isoform X2 [K12359]
* Cln8 (100757767): protein CLN8 [K12360]
* Hexa (100750552): beta-hexosaminidase subunit alpha isoform X1 [K12373; EC 3.2.1.52]
* 100756663: beta-hexosaminidase subunit beta isoform X2 [K12373; EC 3.2.1.52]
* 100756951: beta-hexosaminidase subunit beta [K12373; EC 3.2.1.52]
* 100766960: beta-hexosaminidase subunit beta isoform X2 [K12373; EC 3.2.1.52]
* Arsg (100751256): arylsulfatase G isoform X1 [K12381; EC 3.1.6.-]
* Psap (100760327): prosaposin isoform X2 [K12382]
* Psapl1 (100768102): proactivator polypeptide-like 1 [K12382]
* Gm2a (100759507): ganglioside GM2 activator [K12383]
* Scarb2 (100771629): lysosome membrane protein 2 isoform X2 [K12384]
* Npc1 (100689424): NPC intracellular cholesterol transporter 1 precursor [K12385]
* Ctns (100764451): cystinosin isoform X3 [K12386]
* Laptm4a (100750771): lysosomal-associated transmembrane protein 4A isoform X3 [K12387]
* Laptm4b (100754119): lysosomal-associated transmembrane protein 4B isoform X2 [K12387]
* Laptm5 (100766375): lysosomal-associated transmembrane protein 5 isoform X2 [K12387]
* Sort1 (100750717): sortilin isoform X2 [K12388]
* Cln3 (100754370): battenin isoform X4 [K12389]
* Cln5 (100763877): ceroid-lipofuscinosis neuronal protein 5 isoform X2 [K12390]
* Ap1g1 (100755260): AP-1 complex subunit gamma-1 isoform X1 [K12391]
* Ap1g2 (100764053): AP-1 complex subunit gamma-like 2 isoform X1 [K12391]
* Ap1b1 (100752826): AP-1 complex subunit beta-1 isoform X4 [K12392]
* Ap1m2 (100758260): AP-1 complex subunit mu-2 isoform X1 [K12393]
* Ap1m1 (100759505): AP-1 complex subunit mu-1 isoform X1 [K12393]
* Ap1s1 (100759417): AP-1 complex subunit sigma-1A isoform X2 [K12394]
* Ap1s2 (100768456): AP-1 complex subunit sigma-2 isoform X1 [K12394]
* Ap1s3 (100764202): AP-1 complex subunit sigma-3 [K12395]
* Ap3d1 (100770344): AP-3 complex subunit delta-1 isoform X1 [K12396]
* Ap3b1 (100755352): AP-3 complex subunit beta-1 isoform X1 [K12397]
* Ap3b2 (100759367): AP-3 complex subunit beta-2 isoform X3 [K12397]
* Ap3m1 (100689277): AP-3 complex subunit mu-1 isoform 2 [K12398]
* Ap3m2 (100751069): AP-3 complex subunit mu-2 [K12398]
* 100754298: AP-3 complex subunit sigma-2 isoform X3 [K12399]
* Ap3s1 (100770551): AP-3 complex subunit sigma-1 isoform X3 [K12399]
* Ap4e1 (100751812): AP-4 complex subunit epsilon-1 [K12400]
* Ap4b1 (100759820): AP-4 complex subunit beta-1 isoform X1 [K12401]
* Ap4m1 (100774803): AP-4 complex subunit mu-1 [K12402]
* Ap4s1 (100763289): AP-4 complex subunit sigma-1 isoform X1 [K12403]
* 100754853: ADP-ribosylation factor-binding protein GGA2 isoform X4 [K12404]
* Gga1 (100755306): ADP-ribosylation factor-binding protein GGA1 isoform X2 [K12404]
* Gga3 (100756491): ADP-ribosylation factor-binding protein GGA3 isoform X2 [K12404]
* Ctsa (100772055): lysosomal protective protein [K13289; EC 3.4.16.5]
* Npc2 (100770757): NPC intracellular cholesterol transporter 2 [K13443]
* Sumf1 (100766494): formylglycine-generating enzyme isoform X2 [K13444; EC 1.8.3.7]
* Tpcn2 (100755221): two pore calcium channel protein 2 isoform X8 [K14077]
* Slc36a4 (100752115): proton-coupled amino acid transporter 4 isoform X3 [K14209]
* 100759799: proton-coupled amino acid transporter 3 isoform X1 [K14209]
* 100765800: proton-coupled amino acid transporter 2 [K14209]
* 100766093: proton-coupled amino acid transporter 1 isoform X2 [K14209]
* Acp5 (100768228): tartrate-resistant acid phosphatase type 5 [K14379; EC 3.1.3.2]
* Acp2 (100756404): lysosomal acid phosphatase isoform X1 [K14410; EC 3.1.3.2]
* Slc15a4 (100761469): solute carrier family 15 member 4 isoform X2 [K14638]
* Slc15a3 (100775005): solute carrier family 15 member 3 [K14638]
* Slc38a9 (100767955): sodium-coupled neutral amino acid transporter 9 isoform X1 [K14995]
* 100754792: equilibrative nucleoside transporter 1 isoform X7 [K15014]
* Slc29a2 (100761966): equilibrative nucleoside transporter 2 isoform X1 [K15014]
* Slc29a3 (100767453): equilibrative nucleoside transporter 3 [K15014]
* Tfeb (100769893): transcription factor EB isoform X1 [K15590]
* Akt1s1 (100768286): proline-rich AKT1 substrate 1 isoform X1 [K16184]
* Rraga (100761704): ras-related GTP-binding protein A isoform X2 [K16185]
* Rragb (100764180): ras-related GTP-binding protein B isoform X1 [K16185]
* Rragc (100750696): ras-related GTP-binding protein C isoform X2 [K16186]
* Rragd (100772308): ras-related GTP-binding protein D isoform X2 [K16186]
* Bloc1s2 (100754144): biogenesis of lysosome-related organelles complex 1 subunit 2 [K16750]
* Tpcn1 (100770089): two pore calcium channel protein 1 isoform X1 [K16896]
* Vps26b (100751795): vacuolar protein sorting-associated protein 26B [K18466]
* Vps26a (100766289): vacuolar protein sorting-associated protein 26A isoform X1 [K18466]
* Vps29 (100751236): vacuolar protein sorting-associated protein 29 isoform X2 [K18467]
* Vps35 (100767603): vacuolar protein sorting-associated protein 35 isoform X2 [K18468]
* Ap5b1 (100761023): AP-5 complex subunit beta-1 [K19022]
* Ap5m1 (100754336): AP-5 complex subunit mu-1 isoform X3 [K19023]
* Ap5s1 (100765217): AP-5 complex subunit sigma-1 isoform X1 [K19024]
* Ap5z1 (100760656): AP-5 complex subunit zeta-1 isoform X1 [K19025]
* Spg11 (100765400): spatacsin isoform X4 [K19026]
* Zfyve26 (100759300): zinc finger FYVE domain-containing protein 26 isoform X1 [K19027]
* Litaf (100769636): lipopolysaccharide-induced tumor necrosis factor-alpha factor isoform X1 [K19363]
* Vps13a (100762383): vacuolar protein sorting-associated protein 13A isoform X4 [K19525]
* Vps13c (100769846): vacuolar protein sorting-associated protein 13C isoform X1 [K19525]
* Snapin (100752727): SNARE-associated protein Snapin isoform X2 [K20002]
* Osbpl1a (100754425): oxysterol-binding protein-related protein 1 isoform X2 [K20174]
* Osbpl2 (100754515): oxysterol-binding protein-related protein 2 isoform X1 [K20174]
* Vps11 (100758112): vacuolar protein sorting-associated protein 11 homolog isoform X1 [K20179]
* Vps16 (100770326): vacuolar protein sorting-associated protein 16 homolog isoform X1 [K20180]
* Vps18 (100761887): vacuolar protein sorting-associated protein 18 homolog [K20181]
* Vps33a (100769368): vacuolar protein sorting-associated protein 33A [K20182]
* Vps39 (100770322): vam6/Vps39-like protein isoform X3 [K20183]
* Vps41 (100768202): vacuolar protein sorting-associated protein 41 homolog [K20184]
* Bloc1s1 (100772750): biogenesis of lysosome-related organelles complex 1 subunit 1 [K20185]
* 113837286: biogenesis of lysosome-related organelles complex 1 subunit 3 [K20186]
* Bloc1s5 (100766796): biogenesis of lysosome-related organelles complex 1 subunit 5 isoform X1 [K20187]
* Bloc1s6 (100771201): biogenesis of lysosome-related organelles complex 1 subunit 6 [K20188]
* Dtnbp1 (100760065): dysbindin isoform X3 [K20189]
* Lamtor1 (100750343): ragulator complex protein LAMTOR1 [K20397]
* Lamtor2 (100758275): ragulator complex protein LAMTOR2 [K20398]
* Lamtor4 (100750902): ragulator complex protein LAMTOR4 isoform X1 [K20399]
* 113830749: Unknown ragulator complex protein LAMTOR4 [K20399]
* Deptor (103160978): DEP domain-containing mTOR-interacting protein isoform X3 [K20402]
* Tti1 (100758713): TELO2-interacting protein 1 homolog [K20403]
* Osbp (100760367): LOW QUALITY PROTEIN: oxysterol-binding protein 1 isoform X2 [K20456]
* Osbpl7 (100754782): oxysterol-binding protein-related protein 7 isoform X1 [K20463]
* Osbpl3 (100757392): oxysterol-binding protein-related protein 3 isoform X1 [K20463]
* Osbpl6 (100765045): oxysterol-binding protein-related protein 6 isoform X7 [K20463]
* Osbpl5 (100774018): oxysterol-binding protein-related protein 5 isoform X1 [K20464]
* Borcs5 (100772441): BLOC-1-related complex subunit 5 isoform X2 [K20819]
* 113836791: BLOC-1-related complex subunit 6-like [K20820]
* Borcs8 (100770611): BLOC-1-related complex subunit 8 isoform X6 [K20822]
* Slc11a2 (100764508): natural resistance-associated macrophage protein 2 [K21398]
* Fig4 (100772123): polyphosphoinositide phosphatase isoform X1 [K22913; EC 3.1.3.-]
* Plekhm1 (100766166): pleckstrin homology domain-containing family M member 1 isoform X1 [K23282]
* Ostm1 (100769449): osteopetrosis-associated transmembrane protein 1 isoform X1 [K23863]
* Dmxl2 (100753187): dmX-like protein 2 isoform X1 [K24155]
* Dmxl1 (100773136): dmX-like protein 1 isoform X2 [K24155]
* Rogdi (113830745): protein rogdi homolog isoform X4 [K24628]
* Wdr7 (100762510): WD repeat-containing protein 7 isoform X1 [K24738]
* Tmem175 (100767371): endosomal/lysosomal potassium channel TMEM175 isoform X1 [K24915]
* Ncoa7 (100773831): nuclear receptor coactivator 7 isoform X3 [K25442]
* Lyset (100768158): transmembrane protein 251 isoform X2 [K26747]
* 107978379: transmembrane protein 251-like [K26747]
* Gpr155 (100766852): integral membrane protein GPR155 isoform X1 [K28455]
